Organism: Eggerthella lenta DSM 2243. Proteins placed by automatic annotation (unreviewed entries).

Sub-pathway: pyridoxine 5'-phosphate from D-erythrose 4-phosphate
Step 3 of 5: phosphoserine transaminase (EC 2.6.1.52). Genes: serC (Elen_1324, C8WGQ2)
  O-phospho-L-serine + 2-oxoglutarate = 3-phosphooxypyruvate + L-glutamate [RHEA:14329]
  4-(phosphooxy)-L-threonine + 2-oxoglutarate = (R)-3-hydroxy-2-oxo-4-phosphooxybutanoate + L-glutamate [RHEA:16573]

Pathway: pyridoxine 5'-phosphate biosynthesis (cofactor biosynthesis) in Eggerthella lenta DSM 2243.
